Coenzyme metabolism > prenylquinone biosynthesis > ubiquinone biosynthesis > hydroxylase (COQ6)
Sequoiadendron giganteum, MapMan bin assignment (PLAZA 5.0)

Identifier: 7.8.3.4
Parent bin: Coenzyme metabolism > prenylquinone biosynthesis > ubiquinone biosynthesis

Genes assigned to this bin (1):
- SEGI_35699
